L-valine degradation in Mycetomoellerius zeteki

Class: Amino-acid degradation. Proteins placed by automatic annotation (unreviewed entries).

Member: 3-hydroxyisobutyrate dehydrogenase (EC 1.1.1.31). Genes: ALC60_06175 (A0A151X333)
  3-hydroxy-2-methylpropanoate + NAD(+) = 2-methyl-3-oxopropanoate + NADH + H(+) [RHEA:17681]
Member: 3-hydroxyisobutyryl-CoA hydrolase (EC 3.1.2.4). Genes: ALC60_14171 (A0A151WG81), ALC60_07139 (A0A151X0T4)
  3-hydroxy-2-methylpropanoyl-CoA + H2O = 3-hydroxy-2-methylpropanoate + CoA + H(+) [RHEA:20888]
